Insulin receptor recycling

Organism: Canis familiaris
Source: Reactome R-CFA-77387; GO: insulin receptor recycling (GO:0038020)

Inferred computationally, by protein orthology, from the curated human pathway; names of forms and residue numbers follow that pathway's proteins.

Part of: Signaling by Insulin receptor

Steps in order:

1. ATP6AP1 binds V-ATPase
V-ATPase + ATP6AP1 -> V-ATPase:ATP6AP1
Location: endosome membrane
Where:
  V-ATPase = complex of ATP6V0, ATP6V1
  ATP6V0 = complex of ATP6V0A, ATP6V0C hexamer, ATP6V0B, ATP6V0E1(2-81), ATP6V0D
  ATP6V0A = any of ATP6V0A1, ATP6V0A2 (TCTN2), ATP6V0A4, TCIRG1
  ATP6V0C hexamer = complex of 6 ATP6V0C
  ATP6V0D = any of ATP6V0D1, ATP6V0D2
  ATP6V1 = complex of ATP6V1A trimer, ATP6V1G dimer, ATP6V1C, ATP6V1D, ATP6V1F, ATP6V1H, ATP6V1E, ATP6V1B trimer
  ATP6V1A trimer = complex of 3 ATP6V1A
  ATP6V1G dimer = complex of 2 ATP6V1G
  ATP6V1G = any of ATP6V1G1, ATP6V1G3
  ATP6V1C = any of ATP6V1C1, ATP6V1C2
  ATP6V1E = any of ATP6V1E1, ATP6V1E2
  ATP6V1B trimer = complex of 3 ATP6V1B
  ATP6V1B = any of ATP6V1B1, ATP6V1B2
  V-ATPase:ATP6AP1 = complex of V-ATPase, ATP6AP1
References, PMID: 22087256, 7929063
Next: step 2

2. Endosome acidification
H+ [cytosol] -> H+ [endosome lumen]
Catalyst: V-ATPase:ATP6AP1 [endosome membrane], proton transmembrane transporter activity
References, PMID: 9793760, 8682206, 3061785
Next: step 3

3. Dissociation of insulin from insulin receptor
Insulin:p-6Y-insulin receptor [endosome membrane] -> insulin [endosome lumen] + p-6Y-insulin receptor [endosome membrane]
Where:
  Insulin:p-6Y-insulin receptor = complex of insulin, p-6Y-insulin receptor
  insulin = complex of INS(25-54), INS(90-110)
  p-6Y-insulin receptor = complex of 2 INSR(28-758), 2 phospho-INSR
  phospho-INSR: with O4'-phospho-L-tyrosine at 1185, O4'-phospho-L-tyrosine at 1189, O4'-phospho-L-tyrosine at 1190, O4'-phospho-L-tyrosine at 999, O4'-phospho-L-tyrosine at 1355, O4'-phospho-L-tyrosine at 1361
References, PMID: 9793760, 8682206, 3061785
Follows, from another pathway: Internalisation of the insulin receptor (in Signaling by Insulin receptor)
Next: step 6, step 4

4. Insulin receptor de-phosphorylation
12 H2O [cytosol] + p-6Y-insulin receptor [endosome membrane] -> insulin receptor [endosome membrane] + 12 Pi [cytosol]
Catalyst: PTPN1, PTPRF [endosome membrane], protein tyrosine phosphatase activity (EC 3.1.3.48)
Where:
  insulin receptor = complex of 2 INSR(28-758), 2 INSR(763-1382)
  PTPN1, PTPRF = any of PTPN1, PTPRF
References, PMID: 9609117, 8995282, 18406720, 16271887
Next: step 5

5. Re-integration of insulin receptor into plasma membrane
insulin receptor [endosome membrane] -> Insulin receptor [plasma membrane]
Where:
  Insulin receptor = complex of 2 INSR(763-1382), 2 INSR(28-758)
References, PMID: 2986535
Leads on, in another pathway, to: Insulin binds the insulin receptor (in Signaling by Insulin receptor)

6. Insulin degradation
insulin -> (degraded)
Location: endosome lumen
Catalyst: IDE, CTSD, endopeptidase activity (active unit: CTSD dimer, IDE:Zn++)
Where:
  IDE, CTSD = any of CTSD dimer, IDE dimer
  CTSD dimer = complex of CTSD(169-412), CTSD(65-161)
  IDE dimer = complex of 2 IDE:Zn++
  IDE:Zn++ = complex of Zn2+, IDE
References, PMID: 29596046, 11779865, 8300632, 19321446, 17051221, 16574064

Members (28): ATP6AP1, ATP6V0A1, ATP6V0A4, ATP6V0B, ATP6V0C, ATP6V0D1, ATP6V0D2, ATP6V0E1, ATP6V1A, ATP6V1B1, ATP6V1B2, ATP6V1C1, ATP6V1C2, ATP6V1D, ATP6V1E1, ATP6V1E2, ATP6V1F, ATP6V1G1, ATP6V1G3, ATP6V1H, CTSD, IDE, INS, INSR, PTPN1, PTPRF, TCIRG1, TCTN2